Murein Biosynthesis in Lactobacillus herbarum TCF032 E4
Subsystem of EMBL GEMs Lactobacillus herbarum TCF032 E4, a genome-scale metabolic model of Lactobacillus herbarum TCF032 E4. It holds 3 reactions and 3 genes.
The model file names no subsystems; reactions are grouped by the subsystem or pathway that their identifiers have in BiGG, VMH, KEGG or MetaCyc, so a group may be only a fragment of its pathway.

1. Murein polymerizing transglycosylase
   2 Undecaprenyl-diphospho-N-acetylmuramoyl-(N-acetylglucosamine)-L-ala-D-glu-meso-2,6-diaminopimeloyl-D-ala-D-ala [cytosol] => 2 H+ [cytosol] + 2 Undecaprenyl diphosphate [cytosol] + Two linked disacharide pentapeptide murein units (uncrosslinked, middle of chain) [periplasm]
   Genes: WP_047999664.1 or WP_048000030.1

2. Murein D,D-carboxypeptidase (murein5p5p) (periplasm), EC 3.4.16.4
   H2O + Two linked disacharide pentapeptide murein units (uncrosslinked, middle of chain) => D-Alanine + Two linked disacharide pentapeptide and tetrapeptide murein units (uncrosslinked, middle of chain)  (periplasm)
   Genes: WP_047999336.1

3. Murein D,D-carboxypeptidase (murein5p4p) (periplasm), EC 3.4.16.4
   H2O + Two linked disacharide pentapeptide and tetrapeptide murein units (uncrosslinked, middle of chain) => D-Alanine + Two linked disacharide tetrapeptide murein units (uncrosslinked, middle of chain)  (periplasm)
   Genes: WP_047999336.1